Organism: Aotus nancymaae. Proteins placed by automatic annotation (unreviewed entries).

Sub-pathway: S-adenosyl-L-methionine from L-methionine
Step 1 of 1: methionine adenosyltransferase (EC 2.5.1.6). Genes: ENSANAG00000021822.1 (A0A2K5CFP7), ENSANAG00000026674.1 (A0A2K5D9L2), ENSANAG00000029217.1 (A0A2K5DQ60)
  L-methionine + ATP + H2O = S-adenosyl-L-methionine + phosphate + diphosphate [RHEA:21080]

Not placed at a step:
Other members. Genes: ENSANAG00000035882.1 (A0A2K5EU34), ENSANAG00000038030.1 (A0A2K5F7K7)

Pathway: S-adenosyl-L-methionine biosynthesis (amino-acid biosynthesis) in Aotus nancymaae.
